Riboflavin biosynthesis in Alkanindiges hydrocarboniclasticus

Class: Cofactor biosynthesis. Proteins placed by automatic annotation (unreviewed entries).

Sub-pathway: 2-hydroxy-3-oxobutyl phosphate from D-ribulose 5-phosphate
Step 1 of 1: 3,4-dihydroxy-2-butanone-4-phosphate synthase (EC 4.1.99.12). Genes: ribB (BKE30_06245, A0A1S8CW76)
  D-ribulose 5-phosphate = (2S)-2-hydroxy-3-oxobutyl phosphate + formate + H(+) [RHEA:18457]

Sub-pathway: 5-amino-6-(D-ribitylamino)uracil from GTP
Step 1 of 4: GTP cyclohydrolase II (EC 3.5.4.25). Genes: ribA (BKE30_00925, A0A1S8CZH3)
  GTP + 4 H2O = 2,5-diamino-6-hydroxy-4-(5-phosphoribosylamino)-pyrimidine + formate + 2 phosphate + 3 H(+) [RHEA:23704]
Step 2 of 4: diaminohydroxyphosphoribosylaminopyrimidine deaminase (EC 3.5.4.26); 5-amino-6-(5-phosphoribosylamino)uracil reductase (EC 1.1.1.193). Genes: BKE30_13565 (A0A1S8CRN6)
  2,5-diamino-6-hydroxy-4-(5-phosphoribosylamino)-pyrimidine + H2O + H(+) = 5-amino-6-(5-phospho-D-ribosylamino)uracil + NH4(+) [RHEA:21868]
  5-amino-6-(5-phospho-D-ribitylamino)uracil + NADP(+) = 5-amino-6-(5-phospho-D-ribosylamino)uracil + NADPH + H(+) [RHEA:17845]

Sub-pathway: riboflavin from 2-hydroxy-3-oxobutyl phosphate and 5-amino-6-(D-ribitylamino)uracil
Step 1 of 2: 6,7-dimethyl-8-ribityllumazine synthase (EC 2.5.1.78). Genes: ribH (BKE30_06250, A0A1S8CWV0)
  (2S)-2-hydroxy-3-oxobutyl phosphate + 5-amino-6-(D-ribitylamino)uracil = 6,7-dimethyl-8-(1-D-ribityl)lumazine + phosphate + 2 H2O + H(+) [RHEA:26152]
